Purine salvage in Paeniclostridium sordellii AM370

Genome GCF_002865995.1 (Clostridia); 4 of 5 orthologous groups present.

- DeoD, Purine-nucleoside phosphorylase (COG0813; EC 2.4.2.1): RSJ16_RS04510 (WP_055342540.1, 236 aa), RSJ16_RS09525 (WP_101508798.1, 239 aa)
  (1) a purine D-ribonucleoside + phosphate = a purine nucleobase + alpha-D-ribose 1-phosphate. (2) a purine 2'-deoxy-D-ribonucleoside + phosphate = a purine nucleobase + 2-deoxy-alpha-D-ribose 1-phosphate
- XapA, Purine nucleoside phosphorylase (COG0005; EC 2.4.2.1): RSJ16_RS10540 (WP_055328600.1, 273 aa), RSJ16_RS14440 (WP_118028326.1, 273 aa)
  (1) a purine D-ribonucleoside + phosphate = a purine nucleobase + alpha-D-ribose 1-phosphate. (2) a purine 2'-deoxy-D-ribonucleoside + phosphate = a purine nucleobase + 2-deoxy-alpha-D-ribose 1-phosphate
- Apt, Adenine/guanine phosphoribosyltransferases (COG0503; EC 2.4.2.7): RSJ16_RS01215 (WP_021130307.1, 294 aa), RSJ16_RS13335 (WP_055328217.1, 190 aa), RSJ16_RS15405 (WP_021127768.1, 170 aa)
  AMP + diphosphate = 5-phospho-alpha-D-ribose 1-diphosphate + adenine
- HptA, Hypoxanthine-guanine phosphoribosyltransferase (COG0634; EC 2.4.2.8): RSJ16_RS02045 (WP_021130138.1, 179 aa), RSJ16_RS15170 (WP_021129285.1, 173 aa)
  IMP + diphosphate = hypoxanthine + 5-phospho-alpha-D-ribose 1-diphosphate
Not found in this genome: Hpt1 (COG2236)
